Pathway: Ribosome - Halarcobacter bivalviorum
KEGG pathway hbv03010
Organism: Halarcobacter bivalviorum (Prokaryotes > Bacteria > Campylobacterota > Halarcobacter)
The steps and any description are KEGG's general ones. This genome's genes are matched to them by orthology.
Class: Genetic Information Processing > Translation

## Genes
rplA (ABIV_0376): large subunit ribosomal protein L1 [K02863]
rplJ (ABIV_0377): large subunit ribosomal protein L10 [K02864]
rplK (ABIV_0375): large subunit ribosomal protein L11 [K02867]
rplM (ABIV_0174): large subunit ribosomal protein L13 [K02871]
rplN (ABIV_0678): large subunit ribosomal protein L14 [K02874]
rplO (ABIV_0686): large subunit ribosomal protein L15 [K02876]
rplP (ABIV_0675): large subunit ribosomal protein L16 [K02878]
rplQ (ABIV_0946): large subunit ribosomal protein L17 [K02879]
rplR (ABIV_0684): large subunit ribosomal protein L18 [K02881]
rplS (ABIV_2187): large subunit ribosomal protein L19 [K02884]
rplB (ABIV_0671): large subunit ribosomal protein L2 [K02886]
rplT (ABIV_0195): large subunit ribosomal protein L20 [K02887]
rplU (ABIV_1981): large subunit ribosomal protein L21 [K02888]
rplV (ABIV_0673): large subunit ribosomal protein L22 [K02890]
rplW (ABIV_0670): large subunit ribosomal protein L23 [K02892]
rplX (ABIV_0679): large subunit ribosomal protein L24 [K02895]
rplY (ABIV_1801): large subunit ribosomal protein L25 [K02897]
rpmA (ABIV_1980): large subunit ribosomal protein L27 [K02899]
rpmB (ABIV_0893): large subunit ribosomal protein L28 [K02902]
rpmC (ABIV_0676): large subunit ribosomal protein L29 [K02904]
rplC (ABIV_0668): large subunit ribosomal protein L3 [K02906]
rpmE (ABIV_0121): large subunit ribosomal protein L31 [K02909]
rpmF (ABIV_0275): large subunit ribosomal protein L32 [K02911]
rpmG (ABIV_0371): large subunit ribosomal protein L33 [K02913]
rpmH (ABIV_2000): large subunit ribosomal protein L34 [K02914]
rpmI (ABIV_0196): large subunit ribosomal protein L35 [K02916]
rpmJ (ABIV_0941): large subunit ribosomal protein L36 [K02919]
rplD (ABIV_0669): large subunit ribosomal protein L4 [K02926]
rplE (ABIV_0680): large subunit ribosomal protein L5 [K02931]
rplF (ABIV_0683): large subunit ribosomal protein L6 [K02933]
rplL (ABIV_0378): large subunit ribosomal protein L7/L12 [K02935]
rplI (ABIV_1517): large subunit ribosomal protein L9 [K02939]
rpsA (ABIV_2217): small subunit ribosomal protein S1 [K02945]
rpsJ (ABIV_0667): small subunit ribosomal protein S10 [K02946]
rpsK (ABIV_0943): small subunit ribosomal protein S11 [K02948]
rpsL (ABIV_0427): small subunit ribosomal protein S12 [K02950]
rpsM (ABIV_0942): small subunit ribosomal protein S13 [K02952]
rpsN (ABIV_0681): small subunit ribosomal protein S14 [K02954]
rpsO (ABIV_2126): small subunit ribosomal protein S15 [K02956]
rpsP (ABIV_0444): small subunit ribosomal protein S16 [K02959]
rpsQ (ABIV_0677): small subunit ribosomal protein S17 [K02961]
rpsR (ABIV_2324): small subunit ribosomal protein S18 [K02963]
rpsS (ABIV_0672): small subunit ribosomal protein S19 [K02965]
rpsB (ABIV_0615): small subunit ribosomal protein S2 [K02967]
rpsT (ABIV_0186): small subunit ribosomal protein S20 [K02968]
rpsU (ABIV_2560): small subunit ribosomal protein S21 [K02970]
rpsC (ABIV_0674): small subunit ribosomal protein S3 [K02982]
rpsD (ABIV_0944): small subunit ribosomal protein S4 [K02986]
rpsE (ABIV_0685): small subunit ribosomal protein S5 [K02988]
rpsF (ABIV_2326): small subunit ribosomal protein S6 [K02990]
rpsG (ABIV_0428): small subunit ribosomal protein S7 [K02992]
rpsH (ABIV_0682): small subunit ribosomal protein S8 [K02994]
rpsI (ABIV_0173): small subunit ribosomal protein S9 [K02996]
